# Terpenoid backbone biosynthesis - Duncaniella sp. B8
KEGG pathway dun00900
Organism: Duncaniella sp. B8 (Prokaryotes > Bacteria > Bacteroidota > Duncaniella)
Derived from the reference map by orthology, which does not show that the pathway is active here.
Class: Metabolism > Metabolism of terpenoids and polyketides

[C5 isoprenoid biosynthesis, non-mevalonate pathway (module M00096, partly present)]
1) D-Glyceraldehyde 3-phosphate + Pyruvate <=> 1-Deoxy-D-xylulose 5-phosphate. Pyruvate + D-Glyceraldehyde 3-phosphate <=> 1-Deoxy-D-xylulose 5-phosphate + CO2 (R05636, EC 2.2.1.7). Catalysed by 1-deoxy-D-xylulose-5-phosphate synthase: dxs (FDZ78_10305).
2) 1-Deoxy-D-xylulose 5-phosphate => 2-C-Methyl-D-erythritol 4-phosphate. 2-C-Methyl-D-erythritol 4-phosphate + NADP+ <=> 1-Deoxy-D-xylulose 5-phosphate + NADPH + H+ (R05688, EC 1.1.1.267). Catalysed by 1-deoxy-D-xylulose-5-phosphate reductoisomerase: FDZ78_02570.
3) 2-C-Methyl-D-erythritol 4-phosphate => 4-(Cytidine 5'-diphospho)-2-C-methyl-D-erythritol. 2-C-Methyl-D-erythritol 4-phosphate + CTP <=> 4-(Cytidine 5'-diphospho)-2-C-methyl-D-erythritol + Diphosphate (R05633, EC 2.7.7.60). Catalysed by 2-C-methyl-D-erythritol 4-phosphate cytidylyltransferase: FDZ78_09810.
4) 4-(Cytidine 5'-diphospho)-2-C-methyl-D-erythritol => 2-Phospho-4-(cytidine 5'-diphospho)-2-C-methyl-D-erythritol. 4-(Cytidine 5'-diphospho)-2-C-methyl-D-erythritol + ATP <=> 2-Phospho-4-(cytidine 5'-diphospho)-2-C-methyl-D-erythritol + ADP (R05634, EC 2.7.1.148). Catalysed by 4-diphosphocytidyl-2-C-methyl-D-erythritol kinase: FDZ78_10415.
5) 2-Phospho-4-(cytidine 5'-diphospho)-2-C-methyl-D-erythritol => 2-C-Methyl-D-erythritol 2,4-cyclodiphosphate. 2-Phospho-4-(cytidine 5'-diphospho)-2-C-methyl-D-erythritol <=> 2-C-Methyl-D-erythritol 2,4-cyclodiphosphate + CMP (R05637, EC 4.6.1.12). Catalysed by 2-C-methyl-D-erythritol 2,4-cyclodiphosphate synthase: FDZ78_11820.
6) 2-C-Methyl-D-erythritol 2,4-cyclodiphosphate => 1-Hydroxy-2-methyl-2-butenyl 4-diphosphate. 2-C-Methyl-D-erythritol 2,4-cyclodiphosphate + 2 Reduced ferredoxin <=> 1-Hydroxy-2-methyl-2-butenyl 4-diphosphate + H2O + 2 Oxidized ferredoxin (R08689, EC 1.17.7.1). Catalysed by (E)-4-hydroxy-3-methylbut-2-enyl-diphosphate synthase: ispG (FDZ78_02040). Alternatively: 1-Hydroxy-2-methyl-2-butenyl 4-diphosphate + H2O + Oxidized flavodoxin <=> 2-C-Methyl-D-erythritol 2,4-cyclodiphosphate + Reduced flavodoxin (R10859, EC 1.17.7.3). Catalysed by (E)-4-hydroxy-3-methylbut-2-enyl-diphosphate synthase: ispG.
7) 1-Hydroxy-2-methyl-2-butenyl 4-diphosphate => Isopentenyl diphosphate. 1-Hydroxy-2-methyl-2-butenyl 4-diphosphate + 2 Reduced ferredoxin + 2 H+ <=> Isopentenyl diphosphate + 2 Oxidized ferredoxin + H2O (R05884, EC 1.17.7.4). Catalysed by 4-hydroxy-3-methylbut-2-en-1-yl diphosphate reductase: FDZ78_12650.
8) Isopentenyl diphosphate <=> Dimethylallyl diphosphate. Reaction R01123. No gene is listed for this step.

[C10-C20 isoprenoid biosynthesis, bacteria (module M00364, partly present)]
1) Dimethylallyl diphosphate + Isopentenyl diphosphate => Geranyl diphosphate. Dimethylallyl diphosphate + Isopentenyl diphosphate <=> Diphosphate + Geranyl diphosphate (R01658, EC 2.5.1.1). Catalysed by geranylgeranyl diphosphate synthase, type II: FDZ78_13935.
2) Geranyl diphosphate + Isopentenyl diphosphate => trans,trans-Farnesyl diphosphate. Geranyl diphosphate + Isopentenyl diphosphate <=> Diphosphate + trans,trans-Farnesyl diphosphate (R02003, EC 2.5.1.10). Catalysed by geranylgeranyl diphosphate synthase, type II: FDZ78_13935.
3) trans,trans-Farnesyl diphosphate + Isopentenyl diphosphate => Geranylgeranyl diphosphate. trans,trans-Farnesyl diphosphate + Isopentenyl diphosphate <=> Diphosphate + Geranylgeranyl diphosphate (R02061, EC 2.5.1.29). Catalysed by geranylgeranyl diphosphate synthase, type II: FDZ78_13935.

[Further reactions]
* 1-Hydroxy-2-methyl-2-butenyl 4-diphosphate => Dimethylallyl diphosphate. Dimethylallyl diphosphate + 2 Oxidized ferredoxin + H2O <=> 1-Hydroxy-2-methyl-2-butenyl 4-diphosphate + 2 Reduced ferredoxin + 2 H+ (R08210, EC 1.17.7.4). Catalysed by 4-hydroxy-3-methylbut-2-en-1-yl diphosphate reductase: FDZ78_12650.
* trans,trans-Farnesyl diphosphate => di-trans,poly-cis-Undecaprenyl diphosphate. trans,trans-Farnesyl diphosphate + 8 Isopentenyl diphosphate <=> di-trans,poly-cis-Undecaprenyl diphosphate + 8 Diphosphate (R06447, EC 2.5.1.31). Catalysed by undecaprenyl diphosphate synthase: FDZ78_08710.
* trans,trans-Farnesyl diphosphate => all-trans-Octaprenyl diphosphate. trans,trans-Farnesyl diphosphate + 5 Isopentenyl diphosphate <=> all-trans-Octaprenyl diphosphate + 5 Diphosphate (R09248, EC 2.5.1.90). Catalysed by octaprenyl-diphosphate synthase: FDZ78_07475.
